Ubiquinone biosynthesis in Silvanigrella aquatica

Class: Cofactor biosynthesis. Proteins placed by automatic annotation (unreviewed entries).

Member: demethylmenaquinone methyltransferase (EC 2.1.1.163). Genes: menG (AXG55_05240, A0A1L4D4F2)
  a 2-demethylmenaquinol + S-adenosyl-L-methionine = a menaquinol + S-adenosyl-L-homocysteine + H(+) [RHEA:42640]
